A KEGG organism pathway
Organism: Ligilactobacillus agilis (Prokaryotes > Bacteria > Bacilli > Ligilactobacillus)
The steps and any description are KEGG's general ones. This genome's genes are matched to them by orthology.

## Reactions
  L-Aspartate => 4-Phospho-L-aspartate. ATP + L-Aspartate <=> ADP + 4-Phospho-L-aspartate (R00480, EC 2.7.2.4). Catalysed by aspartate kinase: BEN83_05780, BEN83_05790.
  Pyruvate + L-Aspartate 4-semialdehyde => (2S,4S)-4-Hydroxy-2,3,4,5-tetrahydrodipicolinate. L-Aspartate 4-semialdehyde + Pyruvate <=> (2S,4S)-4-Hydroxy-2,3,4,5-tetrahydrodipicolinate + H2O (R10147, EC 4.3.3.7). Catalysed by 4-hydroxy-tetrahydrodipicolinate synthase: BEN83_05540.
  (2S,4S)-4-Hydroxy-2,3,4,5-tetrahydrodipicolinate => 2,3,4,5-Tetrahydrodipicolinate. 2,3,4,5-Tetrahydrodipicolinate + NAD+ + H2O <=> (2S,4S)-4-Hydroxy-2,3,4,5-tetrahydrodipicolinate + NADH + H+ (R04198, EC 1.17.1.8). Catalysed by 4-hydroxy-tetrahydrodipicolinate reductase: BEN83_04180.
  (2S,4S)-4-Hydroxy-2,3,4,5-tetrahydrodipicolinate => 2,3,4,5-Tetrahydrodipicolinate. 2,3,4,5-Tetrahydrodipicolinate + NADP+ + H2O <=> (2S,4S)-4-Hydroxy-2,3,4,5-tetrahydrodipicolinate + NADPH + H+ (R04199, EC 1.17.1.8). Catalysed by 4-hydroxy-tetrahydrodipicolinate reductase: BEN83_04180.

## Other genes on the map
  BEN83_05455: aspartate-semialdehyde dehydrogenase [K00133; EC 1.2.1.11]

The pathway described above: Monobactam biosynthesis - Ligilactobacillus agilis
KEGG pathway lagl00261
Class: Metabolism > Biosynthesis of other secondary metabolites
